7,8-dihydroneopterin triphosphate biosynthesis in Paroceanicella profunda

Class: Cofactor biosynthesis. Proteins placed by automatic annotation (unreviewed entries).

Sub-pathway: 7,8-dihydroneopterin triphosphate from GTP
Step 1 of 1: GTP cyclohydrolase I (EC 3.5.4.16). Genes: folE (FDP22_14015, A0A5B8G167)
  GTP + H2O = 7,8-dihydroneopterin 3'-triphosphate + formate + H(+) [RHEA:17473]
